A KEGG organism pathway
Organism: Dyadobacter chenwenxiniae (Prokaryotes > Bacteria > Bacteroidota > Dyadobacter)
Derived from the reference map by orthology, which does not show that the pathway is active here.

Reaction sequence 1 (genes listed for only part of it):
1. Hydroxyproline <=> cis-4-Hydroxy-D-proline (R03296, EC 5.1.1.8). Catalysed by 4-hydroxyproline epimerase: MUK70_20760.
2. cis-4-Hydroxy-D-proline => 1-Pyrroline-4-hydroxy-2-carboxylate. Reaction R11428. No gene is listed for this step.
3. 1-Pyrroline-4-hydroxy-2-carboxylate => 2,5-Dioxopentanoate. 1-Pyrroline-4-hydroxy-2-carboxylate + H2O <=> 2,5-Dioxopentanoate + Ammonia (R02280, EC 3.5.4.22). Catalysed by 1-pyrroline-4-hydroxy-2-carboxylate deaminase: MUK70_20770.
4. 2,5-Dioxopentanoate => 2-Oxoglutarate. 2,5-Dioxopentanoate + NADP+ + H2O <=> 2-Oxoglutarate + NADPH + H+ (R00264, EC 1.2.1.26). Catalysed by 2,5-dioxopentanoate dehydrogenase: MUK70_12660, MUK70_20765.

Further reactions:
  D-Ornithine <=> 5-Amino-2-oxopentanoic acid. D-Ornithine + 2-Oxo acid <=> 5-Amino-2-oxopentanoic acid + D-Amino acid (R02459, EC 2.6.1.21). Catalysed by D-alanine transaminase: MUK70_24565.
  D-Arginine <=> 5-Guanidino-2-oxopentanoate. D-Arginine + 2-Oxo acid <=> 5-Guanidino-2-oxopentanoate + D-Amino acid (R02924, EC 2.6.1.21). Catalysed by D-alanine transaminase: MUK70_24565.
  L-Arginine <=> D-Arginine (R00567, EC 5.1.1.10). Catalysed by amino-acid racemase: MUK70_06315.
  L-Alanine <=> D-Alanine (R00401, EC 5.1.1.1). Catalysed by Alr-MurF fusion protein: MUK70_16815.
  D-Alanine <=> Pyruvate. D-Alanine + 2-Oxoglutarate <=> Pyruvate + D-Glutamate (R01148, EC 2.6.1.21). Catalysed by D-alanine transaminase: MUK70_24565.
  D-Alanine => D-Alanyl-D-alanine. ATP + 2 D-Alanine <=> ADP + Orthophosphate + D-Alanyl-D-alanine (R01150, EC 6.3.2.4). Catalysed by D-alanine-D-alanine ligase: MUK70_17065.
  D-Alanine <=> Pyruvate. D-Amino acid + Pyruvate <=> 2-Oxo acid + D-Alanine (R01344, EC 2.6.1.21). Catalysed by D-alanine transaminase: MUK70_24565.
  L-Glutamine <=> D-Glutamine (R00579, EC 5.1.1.10). Catalysed by amino-acid racemase: MUK70_06315.
  D-Glutamate => UDP-N-acetylmuramoyl-L-alanyl-D-glutamate. ATP + UDP-N-acetylmuramoyl-L-alanine + D-Glutamate <=> ADP + Orthophosphate + UDP-N-acetylmuramoyl-L-alanyl-D-glutamate (R02783, EC 6.3.2.9). Catalysed by UDP-N-acetylmuramoylalanine--D-glutamate ligase: murD (MUK70_24980).
  N-Acetyl-D-glutamate <=> N-Acetyl-L-glutamate (R13097, EC 5.1.1.25). Catalysed by L-Ala-D/L-Glu epimerase / N-acetyl-D-glutamate racemase: MUK70_23090.
  L-Glutamate <=> D-Glutamate (R00260, EC 5.1.1.3). Catalysed by glutamate racemase: murI (MUK70_25140).
  L-Serine <=> D-Serine (R00589, EC 5.1.1.10). Catalysed by amino-acid racemase: MUK70_06315.
  L-Ornithine <=> D-Ornithine (R00672, EC 5.1.1.10). Catalysed by amino-acid racemase: MUK70_06315.
  D-Phenylalanine => Phenylpyruvate. D-Phenylalanine + H2O + Quinone <=> Phenylpyruvate + Ammonia + Hydroquinone (R01374, EC 1.4.5.1). Catalysed by D-amino-acid dehydrogenase: MUK70_20755.
  D-Phenylalanine <=> Phenylpyruvate. D-Phenylalanine + 2-Oxoglutarate <=> Phenylpyruvate + D-Glutamate (R01582, EC 2.6.1.21). Catalysed by D-alanine transaminase: MUK70_24565.
  L-Cysteine <=> D-Cysteine (R00903, EC 5.1.1.10). Catalysed by amino-acid racemase: MUK70_06315.
  LL-2,6-Diaminoheptanedioate <=> meso-2,6-Diaminoheptanedioate (R02735, EC 5.1.1.7). Catalysed by diaminopimelate epimerase: dapF (MUK70_16305).
  meso-2,6-Diaminoheptanedioate => L-Lysine. meso-2,6-Diaminoheptanedioate <=> L-Lysine + CO2 (R00451, EC 4.1.1.20). Catalysed by diaminopimelate decarboxylase: lysA (MUK70_28115).
  L-Lysine <=> D-Lysine (R00460, EC 5.1.1.10). Catalysed by amino-acid racemase: MUK70_06315.
  D-Lysine => 6-Amino-2-oxohexanoate. D-Lysine + 2-Oxo acid <=> 6-Amino-2-oxohexanoate + D-Amino acid (R02851, EC 2.6.1.21). Catalysed by D-alanine transaminase: MUK70_24565.

The pathway described above: D-Amino acid metabolism - Dyadobacter chenwenxiniae
KEGG pathway dcn00470
Class: Metabolism > Metabolism of other amino acids
